One subsystem of EMBL GEMs Nocardiopsis sinuspersici UTMC102, a genome-scale metabolic model of Nocardiopsis sinuspersici UTMC102: 28 reactions and 35 genes.
The model file names no subsystems; reactions are grouped by the subsystem or pathway that their identifiers have in BiGG, VMH, KEGG or MetaCyc, so a group may be only a fragment of its pathway.

reaction | equation | compartment | EC | gene rule | PMID
Acetylornithine deacetylase | N2-Acetyl-L-ornithine + H2O -> Acetate + Ornithine | cytosol | 3.5.1.16 | WP_077691201.1 or WP_077693019.1 | -
Ornithine carbamoyltransferase | Carbamoyl phosphate + Ornithine <-> L-Citrulline + H+ + Phosphate | cytosol | 2.1.3.3 | WP_077691055.1 | -
Argininosuccinate synthase | L-Aspartate + ATP + L-Citrulline -> AMP + N(omega)-(L-Arginino)succinate + H+ + Diphosphate | cytosol | 6.3.4.5 | WP_077691516.1 or WP_077693574.1 | -
Argininosuccinate lyase | N(omega)-(L-Arginino)succinate <-> L-Arginine + Fumarate | cytosol | 4.3.2.1 | WP_077691053.1 or WP_077691516.1 | -
Ornithine transaminase | 2-Oxoglutarate + Ornithine -> L-Glutamate + L-Glutamate 5-semialdehyde | cytosol | 2.6.1.13 | WP_077689259.1 | -
L-glutamate 5-semialdehyde dehydratase (spontaneous) | L-Glutamate 5-semialdehyde -> 1-Pyrroline-5-carboxylate + H+ + H2O | cytosol | - | none (spontaneous) | -
1-pyrroline-5-carboxylate dehydrogenase | 1-Pyrroline-5-carboxylate + 2 H2O + NAD+ -> L-Glutamate + H+ + NADH | cytosol | 1.5.1.12 | WP_077692068.1 or WP_077692450.1 or WP_077693286.1 | -
N-acetylglutamate synthase | Acetyl-CoA + L-Glutamate -> N-Acetyl-L-glutamate + CoA + H+ | cytosol | 2.3.1.1 | WP_077691058.1 or WP_077693053.1 | -
Acetylglutamate kinase | N-Acetyl-L-glutamate + ATP -> N-Acetyl-L-glutamyl 5-phosphate + ADP | cytosol | 2.7.2.8 | WP_077691057.1 | -
N-acetyl-g-glutamyl-phosphate reductase | N-Acetyl-L-glutamate 5-semialdehyde + NADP+ + Phosphate <-> N-Acetyl-L-glutamyl 5-phosphate + H+ + NADPH | cytosol | 1.2.1.38 | WP_077691059.1 | -
Acetylornithine transaminase | N2-Acetyl-L-ornithine + 2-Oxoglutarate <-> N-Acetyl-L-glutamate 5-semialdehyde + L-Glutamate | cytosol | 2.6.1.11 | WP_077691056.1 | -
N-acetylornithine deacetylase | N-Acetyl-L-glutamate 5-semialdehyde + H2O -> Acetate + L-Glutamate 5-semialdehyde | cytosol | - | WP_077691201.1 or WP_077693019.1 | -
Glutamate 5-kinase | ATP + L-Glutamate -> ADP + L-Glutamate 5-phosphate | cytosol | 2.7.2.11 | WP_077691435.1 | -
Glutamate-5-semialdehyde dehydrogenase | L-Glutamate 5-phosphate + H+ + NADPH -> L-Glutamate 5-semialdehyde + NADP+ + Phosphate | cytosol | 1.2.1.41 | WP_077691426.1 | -
Glutamate 5 semialdehyde dehydrogenase | L-Glutamate 5-phosphate + H+ + NADH -> L-Glutamate 5-semialdehyde + NAD+ + Phosphate | cytosol | 1.2.1.41 | WP_077691426.1 | -
Pyrroline-5-carboxylate reductase | 1-Pyrroline-5-carboxylate + 2 H+ + NADPH -> NADP+ + L-Proline | cytosol | 1.5.1.2 | WP_077693064.1 | -
Proline dehydrogenase | FAD + L-Proline -> 1-Pyrroline-5-carboxylate + FADH2 + H+ | cytosol | 1.5.99.8 | WP_077692068.1 or WP_077692450.1 or WP_077693287.1 | -
Pyrroline-5-carboxylate reductase(nadh) | 1-Pyrroline-5-carboxylate + 2 H+ + NADH -> NAD+ + L-Proline | cytosol | 1.5.99.8 | WP_077693064.1 | -
Adenosylmethionine decarboxylase | S-Adenosyl-L-methionine + H+ -> S-Adenosylmethioninamine + CO2 | cytosol | 4.1.1.50 | WP_077692745.1 | -
Spermidine synthase | S-Adenosylmethioninamine + Putrescine -> 5-Methylthioadenosine + H+ + Spermidine | cytosol | 2.5.1.16 | WP_077693209.1 | -
Methylthioadenosine nucleosidase | 5-Methylthioadenosine + H2O -> 5-Methylthio-D-ribose + Adenine | cytosol | 3.2.2.9 | - | -
Aminopeptidase (pro-gly) | H2O + L-Prolinylglycine -> Glycine + L-Proline | cytosol | - | WP_077689563.1 | -
Carbamoyl-phosphate synthase (glutamine-hydrolysing) | 2 ATP + L-Glutamine + H2O + Bicarbonate -> 2 ADP + Carbamoyl phosphate + L-Glutamate + 2 H+ + Phosphate | cytosol | 6.3.5.5 | WP_077691094.1 or WP_077693580.1 | -
Putrescine Transaminase | 2-Oxoglutarate + Putrescine -> 4-Aminobutanal + L-Glutamate | cytosol | 2.6.1.82 | WP_077692704.1 | -
Aminobutyraldehyde dehydrogenase | 4-Aminobutanal + H2O + NAD+ -> 4-Aminobutanoate + 2 H+ + NADH | cytosol | 1.2.1.3 | WP_077690437.1 or WP_077691230.1 or WP_077693205.1 or WP_077693335.1 | -
4-aminobutyrate transaminase | 4-Aminobutanoate + 2-Oxoglutarate -> L-Glutamate + Succinic semialdehyde | cytosol | 2.6.1.19 | WP_077691671.1 or WP_077691673.1 or WP_077692704.1 | -
Succinate-semialdehyde dehydrogenase (NAD) | H2O + NAD+ + Succinic semialdehyde -> 2 H+ + NADH + Succinate | cytosol | 1.2.1.24 | WP_077689367.1 or WP_077692705.1 | -
Succinate-semialdehyde dehydrogenase (NADP) | H2O + NADP+ + Succinic semialdehyde -> 2 H+ + NADPH + Succinate | cytosol | 1.2.1.79 | WP_077691466.1 or WP_077691637.1 or WP_077692705.1 | -

Genes: WP_077691671.1, WP_077691673.1, WP_077692704.1, WP_077690437.1, WP_077691230.1, WP_077693205.1, WP_077693335.1, WP_077691057.1, WP_077691058.1, WP_077693053.1, WP_077691201.1, WP_077693019.1, WP_077691056.1, WP_077692745.1, WP_077691059.1, WP_077689563.1, WP_077691053.1, WP_077691516.1, WP_077693574.1, WP_077691094.1, WP_077693580.1, WP_077691426.1, WP_077691435.1, WP_077691055.1, WP_077689259.1, WP_077692068.1, WP_077692450.1, WP_077693286.1, WP_077693064.1, WP_077693287.1, WP_077693209.1, WP_077689367.1, WP_077692705.1, WP_077691466.1, WP_077691637.1

Subsystem: Arginine and proline metabolism